Arginine and proline metabolism in Bacteroides acidifaciens 1e8A
Subsystem of AGORA2 Bacteroides acidifaciens 1e8A, a genome-scale metabolic model of Bacteroides acidifaciens 1e8A, version 2.01. It holds 15 reactions and 14 genes.

- 5-Deoxyadenosine + H2O → 5-deoxyribose + Adenine in the cytosol. 5-deoxyadenosine nuclosidase, no gene assigned.
- N-acetyl-L-glutamate(2-) + ATP → N-acetyl-L-gamma-glutamyl phosphate(3-) + ADP in the cytosol. acetylglutamate kinase (EC 2.7.2.8), encoded by VK10_RS08080.
- N(2)-acetyl-L-ornithine + Carbamoyl phosphate → N-Acetyl-L-citrulline + phosphate in the cytosol. N-acetylornithine carbamoyltransferase (EC 2.1.3.9), encoded by VK10_RS05355.
- N(2)-acetyl-L-ornithine + 2-Oxoglutarate ⇌ 2-acetamido-5-oxopentanoate + L-glutamate in the cytosol. acetylornithine transaminase (EC 2.6.1.11), encoded by VK10_RS10075.
- ATP + L-glutamate → ADP + L-Glutamate 5-phosphate in the cytosol. glutamate 5-kinase (EC 2.7.2.11), encoded by VK10_RS07260.
- L-Glutamate 5-phosphate + H+ + NADPH ⇌ L-Glutamate 5-semialdehyde + NADP+ + phosphate in the cytosol. Glutamate-5-semialdehyde dehydrogenase, reversible (EC 1.2.1.41), encoded by VK10_RS05360.
- L-arginine + H+ → agmatinium(2+) + CO2 in the cytosol. arginine decarboxylase (EC 4.1.1.19), encoded by VK10_RS08075.
- agmatinium(2+) + H2O → N-Carbamoylputrescine + Ammonium in the cytosol. Agmantine deiminase (EC 3.5.3.12), encoded by VK10_RS04865.
- 2-Oxoglutarate + erythro-4-hydroxy-L-glutamate(1-) → 4-hydroxy-2-oxoglutarate(2-) + L-glutamate in the cytosol. L-Erythro-4-Hydroxyglutamate:2-Oxoglutarate Aminotransferase (EC 2.6.1.1), encoded by VK10_RS15060 or VK10_RS11190 or VK10_RS04505.
- 4-hydroxy-2-oxoglutarate(2-) ⇌ glyoxylate + Pyruvate in the cytosol. 2-dehydro-3-deoxy-phosphogluconate aldolase (EC 4.1.2.14), encoded by VK10_RS15590 and VK10_RS15590.
- 5-Methylthioadenosine + H2O → 5-Methylthio-D-ribose + Adenine in the cytosol. methylthioadenosine nucleosidase (EC 3.2.2.16), encoded by VK10_RS12200 and VK10_RS12200.
- NADP+ + L-proline ⇌ 1-Pyrroline-5-carboxylate + 2 H+ + NADPH in the cytosol. L-ProlineNADP+ 5-oxidoreductase (EC 1.5.1.2), encoded by VK10_RS10080.
- NAD+ + L-proline → 1-Pyrroline-5-carboxylate + 2 H+ + NADH in the cytosol. L-ProlineNAD+ 5-Oxidoreductase (EC 1.5.1.2, 1.5.99.8), encoded by VK10_RS10080.
- Acetyl-CoA + Spermidine → N(1)-acetylspermidinium(2+) + CoA + H+ in the cytosol. Spermidine acetyltransferase (EC 2.3.1.57), encoded by VK10_RS05845.
- Acetyl-CoA + Spermidine → CoA + H+ + N(8)-acetylspermidinium(2+) in the cytosol. Spermidine acetyltransferase (N8) (EC 2.3.1.57, 2.6.1.29), encoded by VK10_RS05845.